Organism: Fictibacillus phosphorivorans. Proteins placed by automatic annotation (unreviewed entries).

Other members. Genes: efp (ABE65_013860, A0A160INM9), efp (AWM68_08460, A0A163R938)

Pathway: polypeptide chain elongation (protein biosynthesis) in Fictibacillus phosphorivorans.
